Target: Fcgrt
Organism: Rattus norvegicus (translated from human by orthology)
Evidence: text mining, prediction, high-throughput screens or automatic expansion of pathway diagrams; not curated as such by hand
Identifier: P13599
Protein name: IgG receptor FcRn large subunit p51

Text-mined or predicted regulation:
- Spi1 induces transcription of Fcgrt [ARACNe-GTEx, ExTRI, PAZAR, DoRothEA confidence D; PMID 11971001, 15132949, 15304324, 16428815, 18629488]
- Usf2 induces transcription of Fcgrt [ExTRI; PMID 11180124, 12217383]
- F7FAC1 induces transcription of Fcgrt [ExTRI; PMID 14660657]
- Hmga1 (High mobility group protein HMG-I/HMG-Y) induces transcription of Fcgrt [ExTRI; PMID 8896456]
- Pax3 induces transcription of Fcgrt [ExTRI; PMID 15132949]
- Transcription factors without a cited paper, each regulates transcription of Fcgrt: A0A8I5ZMQ8, Hnf4a, Prdm14, Tfap2c [PAZAR, DoRothEA confidence D]